Benzoate degradation - Thermococcus celer
KEGG pathway tce00362
Organism: Thermococcus celer (Prokaryotes > Archaea > Methanobacteriota > Thermococcus)
Derived from the reference map by orthology, which does not show that the pathway is active here.
Only part of this genome's gene assignments is listed here.
Class: Metabolism > Xenobiotics biodegradation and metabolism

[Reactions]
  Acetoacetyl-CoA => Acetyl-CoA. 2 Acetyl-CoA <=> CoA + Acetoacetyl-CoA (R00238, EC 2.3.1.9). Catalysed by acetyl-CoA C-acetyltransferase: A3L02_04570.
  Glutaconyl-1-CoA => Crotonoyl-CoA. Glutaconyl-1-CoA <=> Crotonoyl-CoA + CO2 (R03028, EC 1.3.8.6, 7.2.4.5). Catalysed by carboxybiotin decarboxylase: A3L02_01045.
